Butanoate metabolism in Klebsiella oxytoca MGH88
Subsystem of AGORA2 Klebsiella oxytoca MGH88, a genome-scale metabolic model of Klebsiella oxytoca MGH88, version 2.01. It holds 9 reactions and 10 genes.
Reactions are grouped by the subsystem they have in other AGORA2 strains.

1. (S)-3-Hydroxybutanoyl-coa[c] 3-epimerase (3HBCOAE), EC 5.1.2.3
   (S)-3-hydroxybutanoyl-CoA(4-) <=> (R)-3-hydroxybutanoyl-CoA(4-)  (cytoplasm)
   Genes: Klebsiella_oxytoca_MGH88__.RAST.CDS.1972 or Klebsiella_oxytoca_MGH88__.RAST.CDS.127

2. Acetyl-CoA:acetoacetyl-CoA transferase, reversible (ACACCTr), EC 2.8.3.8
   Acetoacetyl-CoA + Acetate <=> Acetoacetate + Acetyl-CoA  (cytoplasm)
   Genes: Klebsiella_oxytoca_MGH88__.RAST.CDS.794 and unknown gene

3. acetoin dehydrogenase complex (ACTNDH), EC 2.3.1.190
   (R)-Acetoin + CoA + NAD+ <=> Acetaldehyde + Acetyl-CoA + H+ + NADH  (cytoplasm)

4. Acetyl-CoA:butyrate-CoA transferase, reversible (BUTCTr), EC 2.8.3.8
   Acetate + Butanoyl-CoA <=> Acetyl-CoA + Butyrate  (cytoplasm)
   Genes: unknown gene and Klebsiella_oxytoca_MGH88__.RAST.CDS.794

5. acetolactate decarboxylase (ACLDC), EC 4.1.1.5
   (S)-2-Acetolactate + H+ => (R)-Acetoin + CO2  (cytoplasm)
   Genes: Klebsiella_oxytoca_MGH88__.RAST.CDS.4964

6. R R butanediol dehydrogenase (BTDD_RR), EC 1.1.1.4
   R R 2 3 Butanediol + NAD+ <=> (R)-Acetoin + H+ + NADH  (cytoplasm)
   Genes: Klebsiella_oxytoca_MGH88__.RAST.CDS.4966

7. acyl-CoA dehydrogenase (butanoyl-CoA) (ACOAD1), EC 1.3.8.1
   crotonoyl-CoA(4-) + H+ + NADH <=> Butanoyl-CoA + NAD+  (cytoplasm)
   Genes: Klebsiella_oxytoca_MGH88__.RAST.CDS.2794 or Klebsiella_oxytoca_MGH88__.RAST.CDS.4998

8. malate decarboxylating oxidoreductase (decarboxylating) (MALDDH), EC 1.1.1.83
   D-Malate + NAD+ => CO2 + NADH + Pyruvate  (cytoplasm)
   Genes: Klebsiella_oxytoca_MGH88__.RAST.CDS.3891 and Klebsiella_oxytoca_MGH88__.RAST.CDS.3891

9. succinate-semialdehyde dehydrogenase (NAD), reversible (SSALxr), EC 1.2.1.16, 1.2.1.24
   H2O + NAD+ + Succinic semialdehyde <=> 2 H+ + NADH + Succinate  (cytoplasm)
   Genes: Klebsiella_oxytoca_MGH88__.RAST.CDS.2424 or Klebsiella_oxytoca_MGH88__.RAST.CDS.4692